Histidine metabolism in Psychrobacter glaciei
Subsystem of Psychrobacter_glaciei_S33_bc28__testmultiplegenomes_RAST_fbamodel_SEED_model (TheMEMOLab/SalmonMicrobialGenomeAtlas_SMGA), a genome-scale metabolic model of Psychrobacter glaciei. It holds 14 reactions and 20 genes.
The model file names no subsystems; reactions are grouped by the subsystem or pathway that their identifiers have in BiGG, VMH, KEGG or MetaCyc, so a group may be only a fragment of its pathway.

1. 5-Amino-2-oxopentanoate:2-oxoglutarate aminotransferase (rxn02320_c0), EC 2.6.1.9
   2-Oxoglutarate + L-histidinol-phosphate <-> L-Glutamate + imidazole acetol-phosphate  (cytosol_0)
   Genes: Psychrobacter_glaciei_S33_bc28__testmultiplegenomes.RAST.CDS.1416 and Psychrobacter_glaciei_S33_bc28__testmultiplegenomes.RAST.CDS.146

2. N-Formimino-L-glutamate formiminohydrolase (rxn01639_c0), EC 3.5.3.8
   L-Glutamate + Formamide -> H2O + N-Formimino-L-glutamate  (cytosol_0)
   Genes: Psychrobacter_glaciei_S33_bc28__testmultiplegenomes.RAST.CDS.1114

3. 1 5 phospho D ribosyl ATP diphosphate phospho alpha D ribosyl transferase (rxn00789_c0), EC 2.4.2.17
   ATP + PRPP -> PPi + H+ + Phosphoribosyl-ATP  (cytosol_0)
   Genes: Psychrobacter_glaciei_S33_bc28__testmultiplegenomes.RAST.CDS.2585 or Psychrobacter_glaciei_S33_bc28__testmultiplegenomes.RAST.CDS.1419

4. Phosphoribosyl-ATP pyrophosphohydrolase (rxn02834_c0), EC 3.6.1.31
   H2O + Phosphoribosyl-ATP -> PPi + 2 H+ + Phosphoribosyl-AMP  (cytosol_0)
   Genes: Psychrobacter_glaciei_S33_bc28__testmultiplegenomes.RAST.CDS.1542

5. 1-(5-phospho-D-ribosyl)-AMP 1,6-hydrolase (rxn02835_c0), EC 3.5.4.19
   H2O + Phosphoribosyl-AMP <-> phosphoribosylformiminoaicar-phosphate  (cytosol_0)
   Genes: Psychrobacter_glaciei_S33_bc28__testmultiplegenomes.RAST.CDS.1542

6. N 5 Phospho D ribosylformimino 5 amino 1 5 phospho D ribosyl 4 imidazolecarboxamide ketol isomerase (rxn03175_c0), EC 5.3.1.16
   H+ + phosphoribosylformiminoaicar-phosphate <-> phosphoribulosylformimino-AICAR-phosphate  (cytosol_0)
   Genes: Psychrobacter_glaciei_S33_bc28__testmultiplegenomes.RAST.CDS.1675

7. Imidazole-glycerol-3-phosphate synthase (rxn03135_c0), EC 2.4.2.-, 4.1.3.-, 4.3.2.10
   L-Glutamine + phosphoribulosylformimino-AICAR-phosphate -> L-Glutamate + 2 H+ + D-erythro-imidazol-glycerol-phosphate + AICAR  (cytosol_0)
   Genes: Psychrobacter_glaciei_S33_bc28__testmultiplegenomes.RAST.CDS.1698 or Psychrobacter_glaciei_S33_bc28__testmultiplegenomes.RAST.CDS.1632

8. D-erythro-1-(Imidazol-4-yl)glycerol 3-phosphate hydro-lyase (rxn02473_c0), EC 4.2.1.19
   D-erythro-imidazol-glycerol-phosphate -> H2O + imidazole acetol-phosphate  (cytosol_0)
   Genes: Psychrobacter_glaciei_S33_bc28__testmultiplegenomes.RAST.CDS.1699

9. L-Histidinol:NAD+ oxidoreductase (rxn02159_c0), EC 1.1.1.23
   NAD + L-Histidinol <-> NADH + H+ + L-Histidinal  (cytosol_0)
   Genes: Psychrobacter_glaciei_S33_bc28__testmultiplegenomes.RAST.CDS.1417

10. L-Histidinal:NAD+ oxidoreductase (rxn00863_c0), EC 1.1.1.23
   H2O + NAD + L-Histidinal -> NADH + 2 H+ + L-Histidine  (cytosol_0)
   Genes: Psychrobacter_glaciei_S33_bc28__testmultiplegenomes.RAST.CDS.1417

11. L histidine ammonia lyase urocanate forming (rxn00867_c0), EC 4.3.1.3
   L-Histidine -> NH3 + Urocanate  (cytosol_0)
   Genes: Psychrobacter_glaciei_S33_bc28__testmultiplegenomes.RAST.CDS.1113

12. 4,5-Dihydro-4-oxo-5-imidazolepropanoate hydro-lyase (rxn02085_c0), EC 4.2.1.49
   H+ + 4-Imidazolone-5-propanoate <-> H2O + Urocanate  (cytosol_0)
   Genes: Psychrobacter_glaciei_S33_bc28__testmultiplegenomes.RAST.CDS.1111

13. 4-imidazolone-5-propanoate amidohydrolase (rxn01642_c0), EC 3.5.2.7
   H2O + H+ + 4-Imidazolone-5-propanoate -> N-Formimino-L-glutamate  (cytosol_0)
   Genes: Psychrobacter_glaciei_S33_bc28__testmultiplegenomes.RAST.CDS.1115

14. Imidazole acetaldehyde:NAD+ oxidoreductase (rxn02853_c0), EC 1.2.1.3
   H2O + NAD + Imidazole acetaldehyde -> NADH + 2 H+ + 4-Imidazoleacetate  (cytosol_0)
   Genes: Psychrobacter_glaciei_S33_bc28__testmultiplegenomes.RAST.CDS.1021 or Psychrobacter_glaciei_S33_bc28__testmultiplegenomes.RAST.CDS.157 or Psychrobacter_glaciei_S33_bc28__testmultiplegenomes.RAST.CDS.2896 or Psychrobacter_glaciei_S33_bc28__testmultiplegenomes.RAST.CDS.11 or Psychrobacter_glaciei_S33_bc28__testmultiplegenomes.RAST.CDS.2853 or Psychrobacter_glaciei_S33_bc28__testmultiplegenomes.RAST.CDS.542